D-alanine biosynthesis in Pseudidiomarina salinarum

Class: Amino-acid biosynthesis. Proteins placed by automatic annotation (unreviewed entries).

Sub-pathway: D-alanine from L-alanine
Step 1 of 1: alanine racemase (EC 5.1.1.1). Genes: IDSA_06625 (A0A094IVJ2)
  L-alanine = D-alanine [RHEA:20249]
